Organism: Mus musculus (translated from human by orthology)
Evidence: text mining, prediction, high-throughput screens or automatic expansion of pathway diagrams; not curated as such by hand

Text-mined or predicted regulation:
1. Anxa1 (Annexin A1) acts on [this gene product] [Sparser; PMID 19136008]
2. Cdk5 (Cyclin-dependent kinase 5) acts on [this gene product] [Sparser; PMID 19136008]
3. Mapk14 (Mitogen-activated protein kinase 14) acts on [this gene product] [NetworKIN; PMID 17570479]
4. Hbp1 induces transcription of [this gene product] [TFactS, DoRothEA confidence D; PMID 10958660]
5. Msx1 (Homeobox protein MSX-1) induces transcription of [this gene product] [ExTRI; PMID 15192231]
6. Transcription factors without a cited paper, each regulates transcription of [this gene product]: Bcl3, Bclaf1, Ets1, Gata1, Jun, Jund, Kat2a, Taf7, Tbp [ENCODE-proximal]; Fos [PAZAR, DoRothEA confidence D]; Nfyb [ReMap, DoRothEA confidence D]; Nfyc, Pou2f1 [FANTOM4, DoRothEA confidence D]

Target: H1-5
Identifier: P43276
Protein name: Histone H1.5